Coenzyme metabolism > NAD/NADP biosynthesis > Preiss-Handler salvage pathway > nicotinate phosphoribosyltransferase (NAPRT)
Cardamine hirsuta, MapMan bin assignment (PLAZA 5.0)

Identifier: 7.9.2.2
Parent bin: Coenzyme metabolism > NAD/NADP biosynthesis > Preiss-Handler salvage pathway

Genes assigned to this bin (2):
- CARHR245570
- CARHR293030
